Organism: Quercus lobata
Source: MapMan bin assignment (PLAZA 5.0)

Adenosine (7):
- LOC115953553 (RING/U-box superfamily protein)
- QL07p036440
- MTA (mRNAadenosine methylase)
- EMB1691 (Methyltransferase MT-A70 family protein)
- QL10p008500
- QL10p008629
- QL10p008640

N6-methyladenosine reading (8):
ECT11, ECT5, ECT6, ECT8, LOC115968594, LOC115978221, QL01p010560, QL11p007092

N6-methyladenosine demethylation (3):
- LOC115966257 (RNA demethylase ALKBH9B-like)
- LOC115995111 (2-oxoglutarate (2OG) and Fe(II)-dependent oxygenase superfamily protein)
- QL12p022937

N6-methylated AMP degradation (1):
LOC115988695

MapMan bin: RNA processing > RNA modification > mRNA methylation
Identifier: 16.5.8
Parent bin: RNA processing > RNA modification
Child terms with annotated genes: RNA processing > RNA modification > mRNA methylation > adenosine N6-methylation (7); RNA processing > RNA modification > mRNA methylation > N6-methyladenosine methylation reading (8); RNA processing > RNA modification > mRNA methylation > N6-methyladenosine demethylation (3); RNA processing > RNA modification > mRNA methylation > N6-methylated AMP degradation (1)
